Gga3
Organism: Mus musculus (translated from human by orthology)
Identifier: Q8BMI3
Protein name: ADP-ribosylation factor-binding protein GGA3

Regulation collected from pathway and interaction resources:
- Vps18 (Vacuolar protein sorting-associated protein 18 homolog) inhibits Gga3 [SIGNOR; PMID 16996030]
- Monoubiquitination at Lys258 by Vps18 [SIGNOR; PMID 16996030]
- Binding partners, no direction known: Arf1 [BioGRID, HINT, HPRD, Lit-BM-17, SPIKE, Wang; PMID 28100775, 10747089, 11301005, 11950392]; Arf3 [HINT, Lit-BM-17; PMID 10749927, 12221117]; Gga3 [HINT, HPRD; PMID 10814529, 11859375, 12032548, 14638859, 15701688, 15966896]; Hgs [DOMINO, SPIKE; PMID 15611048]; Igf2r [DOMINO, HINT, HPRD, IntAct, Lit-BM-17, SPIKE; PMID 11387475, 16977309, 11859375, 12032548, 16135791, 37100772, 11390366, 12060753, 14567678]; M6pr [DOMINO, HINT, HPRD, Lit-BM-17, SPIKE; PMID 11387475, 11859375]; Pacs1 [BioGRID, DOMINO, HPRD, SPIKE; PMID 37141437, 16977309]; Rabep1 [HINT, HPRD, IntAct, Lit-BM-17, SPIKE; PMID 12505986, 12858162, 14665628, 16473621, 37100772, 17145710]; Rnf11 [HPRD, SPIKE; PMID 15231748]; Rps27a [HPRD, SPIKE; PMID 15039775, 17145710]; Tsg101 [HPRD, SPIKE; PMID 15039775, 17145710]; Ubc [BioGRID, HINT, Lit-BM-17; PMID 15494413, 20484053, 14660606, 15701688, 15966896, 16135791, 16497223, 17116753, 28190767]